Pathway: Vitamin B6 metabolism - Paraflavitalea soli
KEGG pathway pseg00750
Organism: Paraflavitalea soli (Prokaryotes > Bacteria > Bacteroidota > Paraflavitalea)
Projected from a reference pathway through KEGG orthologs, so not all of it need apply to this organism.
Class: Metabolism > Metabolism of cofactors and vitamins

## Reactions
  2-Oxo-3-hydroxy-4-phosphobutanoate <=> O-Phospho-4-hydroxy-L-threonine. O-Phospho-4-hydroxy-L-threonine + 2-Oxoglutarate <=> 2-Oxo-3-hydroxy-4-phosphobutanoate + L-Glutamate (R05085, EC 2.6.1.52). Catalysed by phosphoserine aminotransferase: D3H65_21475.
  3-Amino-2-oxopropyl phosphate => Pyridoxine phosphate. 3-Amino-2-oxopropyl phosphate + 1-Deoxy-D-xylulose 5-phosphate <=> Pyridoxine phosphate + Orthophosphate + 2 H2O (R05838, EC 2.6.99.2). Catalysed by pyridoxine 5-phosphate synthase: D3H65_31065.
  Pyridoxine phosphate => Pyridoxal phosphate. Pyridoxine phosphate + Oxygen <=> Hydrogen peroxide + Pyridoxal phosphate (R00278, EC 1.4.3.5). Catalysed by pyridoxamine 5'-phosphate oxidase: pdxH (D3H65_21405).
  O-Phospho-4-hydroxy-L-threonine => 4-Hydroxy-L-threonine. O-Phospho-4-hydroxy-L-threonine + H2O <=> 4-Hydroxy-L-threonine + Orthophosphate (R05086, EC 4.2.3.1). Catalysed by threonine synthase: D3H65_29110, D3H65_31905.
  Pyridoxine <=> Pyridoxal. Pyridoxine + NADP+ <=> Pyridoxal + NADPH + H+ (R01708, EC 1.1.1.65). Catalysed by pyridoxine 4-dehydrogenase: D3H65_10280.
  Pyridoxine <=> Pyridoxal. Pyridoxine + Oxygen <=> Pyridoxal + Hydrogen peroxide (R01711, EC 1.4.3.5). Catalysed by pyridoxamine 5'-phosphate oxidase: pdxH.
  Pyridoxamine phosphate => Pyridoxal phosphate. Pyridoxamine phosphate + H2O + Oxygen <=> Pyridoxal phosphate + Ammonia + Hydrogen peroxide (R00277, EC 1.4.3.5). Catalysed by pyridoxamine 5'-phosphate oxidase: pdxH.
  Pyridoxamine <=> Pyridoxal. Pyridoxamine + H2O + Oxygen <=> Pyridoxal + Ammonia + Hydrogen peroxide (R01710, EC 1.4.3.5). Catalysed by pyridoxamine 5'-phosphate oxidase: pdxH.
